MapMan bin: RNA processing > RNA surveillance > exosome complex > associated co-factor activities > Nuclear Exosome Targeting (NEXT) activation complex > component RBM7
Species: Asparagus officinalis
Database: MapMan bin assignment (PLAZA 5.0)
Identifier: 16.4.1.2.3.2
Parent bin: RNA processing > RNA surveillance > exosome complex > associated co-factor activities > Nuclear Exosome Targeting (NEXT) activation complex

Genes assigned to this bin (1):
- evm.TU.AsparagusV1_08.659.V1.1
